# ABC transporters - Cohnella abietis
KEGG pathway cohn02010
Organism: Cohnella abietis (Prokaryotes > Bacteria > Bacilli > Cohnella)
Derived from the reference map by orthology, which does not show that the pathway is active here.
Class: Environmental Information Processing > Membrane transport

The ATP-binding cassette (ABC) transporters form one of the largest known protein families, and are widespread in bacteria, archaea, and eukaryotes. They couple ATP hydrolysis to active transport of a wide variety of substrates such as ions, sugars, lipids, sterols, peptides, proteins, and drugs. The structure of a prokaryotic ABC transporter usually consists of three components; typically two integral membrane proteins each having six transmembrane segments, two peripheral proteins that bind and hydrolyze ATP, and a periplasmic (or lipoprotein) substrate-binding protein. Many of the genes for the three components form operons as in fact observed in many bacterial and archaeal genomes. On the other hand, in a typical eukaryotic ABC transporter, the membrane spanning protein and the ATP-binding protein are fused, forming a multi-domain protein with the membrane-spanning domain (MSD) and the nucleotide-binding domain (NBD).

[Interactions and regulation (reference wiring, genes placed by orthology)]
* Sulfate/Thiosulfate is linked to the complex of cysA + cysW_1/cysW_2 + KCTCHS21_15050 [cysU]/KCTCHS21_44780 [cysU] (relation type not given).
* Orthophosphate is linked to the complex of pstB3/pstB1 + KCTCHS21_43280 [pstA]/KCTCHS21_43320 [pstA] + KCTCHS21_43290 [pstC]/KCTCHS21_43330 [pstC] + KCTCHS21_43300 [pstS]/KCTCHS21_43340 [pstS] (relation type not given).
* Orthophosphoric monoester is linked to the complex of phnC_1/phnC_2 + phnB/phnE + ycjI (relation type not given).
* Lipopolysaccharide is linked to the complex of KCTCHS21_55780 [wzt] + wzm/KCTCHS21_50810 [wzm] (relation type not given).
* Taurine is linked to the complex of KCTCHS21_18030 [tauB] + tauC/KCTCHS21_18050 [tauC] + tauA/KCTCHS21_18040 [tauA] (relation type not given).
* Alkanesulfonate is linked to the complex of ssuB_1 group (ssuB_1, ssuB1, ssuB_2, KCTCHS21_10280 [ssuB]) + ssuC group (ssuC, KCTCHS21_10270 [ssuC], KCTCHS21_57160 [ssuC], KCTCHS21_60200 [ssuC]) + ssuA group (ssuA, KCTCHS21_10330 [ssuA], KCTCHS21_28960 [ssuA], KCTCHS21_57190 [ssuA], KCTCHS21_60170 [ssuA], KCTCHS21_60180 [ssuA]) (relation type not given).
* Hemine is linked to the complex of KCTCHS21_02400 [hrtA] + KCTCHS21_02390 [hrtB] (relation type not given).
* Fe3+ is linked to the complex of KCTCHS21_53340 [afuC] + afuB + idiA/KCTCHS21_53350 [afuA] (relation type not given).
* L-Cystine is linked to the complex of KCTCHS21_12810 [tcyC] + KCTCHS21_12800 [tcyB] + KCTCHS21_12790 [tcyA] (relation type not given).
* L-Cystine is linked to the complex of tcyC/KCTCHS21_27070 [tcyN]/KCTCHS21_49540 [tcyN] + KCTCHS21_27060 [tcyM]/KCTCHS21_49550 [tcyM] + tcyL_1/tcyL_2 + tcyK_1/tcyK_2/KCTCHS21_27040 [tcyK] (relation type not given).
* Maltose/Maltodextrin is linked to msmX_1 group (msmX_1, msmX_2, msmX_3, msmX_4) (relation type not given).
* Betaine/Choline/L-Proline is linked to the complex of opuAA + KCTCHS21_24030 [proW] (relation type not given).
* Betaine/Choline/L-Proline is linked to the complex of KCTCHS21_47270 [opuA] + KCTCHS21_47260 [opuBD]/KCTCHS21_47290 [opuBD] + KCTCHS21_47280 [opuC] (relation type not given).
* Galactose oligosaccharide/Cyclomaltodextrin/Maltodextrin is linked to msmX_1 group (relation type not given).
* L-Valine/L-Leucine/L-Isoleucine is linked to KCTCHS21_53050 [livK] (relation type not given).
* Melibiose/Raffinose/Isomaltotriose is linked to the complex of msmX_1 group + msmG_1 group (msmG_1, yurM_2, ugpE_1, yurM_3, amyC, yurM_4, msmG_2, KCTCHS21_06560 [msmG], KCTCHS21_09570 [msmG], KCTCHS21_10180 [msmG], KCTCHS21_13610 [msmG], KCTCHS21_13780 [msmG], KCTCHS21_21500 [msmG], KCTCHS21_27780 [msmG], KCTCHS21_28330 [msmG], KCTCHS21_29010 [msmG], KCTCHS21_33970 [msmG], KCTCHS21_42360 [msmG], KCTCHS21_42560 [msmG], KCTCHS21_48110 [msmG], KCTCHS21_48470 [msmG], KCTCHS21_50080 [msmG], KCTCHS21_51300 [msmG], KCTCHS21_52430 [msmG], KCTCHS21_52570 [msmG], KCTCHS21_57450 [msmG], KCTCHS21_58820 [msmG], KCTCHS21_59160 [msmG], KCTCHS21_59560 [msmG], KCTCHS21_60570 [msmG]) + msmF_1 group (msmF_1, msmF_2, msmF_3, msmF_4, amyD, yurN_1, msmF_5, msmF_6, msmF_7, msmF_8, yurN_2, msmF_9, msmF_10, KCTCHS21_06550 [msmF], KCTCHS21_07800 [msmF], KCTCHS21_13420 [msmF], KCTCHS21_27770 [msmF], KCTCHS21_28320 [msmF], KCTCHS21_29000 [msmF], KCTCHS21_33850 [msmF], KCTCHS21_33980 [msmF], KCTCHS21_42370 [msmF], KCTCHS21_42570 [msmF], KCTCHS21_48120 [msmF], ABC-MSP_1, KCTCHS21_50090 [msmF], KCTCHS21_52440 [msmF], KCTCHS21_52580 [msmF]) + msmE_1 group (msmE_1, yurO_1, msmE_2, msmE_3, yurO_3, msmE_4, yurO_4, KCTCHS21_01110 [msmE], KCTCHS21_06540 [msmE], KCTCHS21_09550 [msmE], KCTCHS21_10160 [msmE], KCTCHS21_13410 [msmE], KCTCHS21_13760 [msmE], KCTCHS21_21480 [msmE], KCTCHS21_21590 [msmE], KCTCHS21_27760 [msmE], KCTCHS21_28310 [msmE], KCTCHS21_28990 [msmE], KCTCHS21_29110 [msmE], KCTCHS21_31610 [msmE], KCTCHS21_33600 [msmE], KCTCHS21_33860 [msmE], KCTCHS21_33990 [msmE], KCTCHS21_42380 [msmE], KCTCHS21_48130 [msmE], KCTCHS21_48490 [msmE], KCTCHS21_50100 [msmE], KCTCHS21_51320 [msmE], KCTCHS21_52450 [msmE], KCTCHS21_52600 [msmE], KCTCHS21_57470 [msmE], KCTCHS21_59180 [msmE], KCTCHS21_59540 [msmE], KCTCHS21_60590 [msmE]) (relation type not given).
* Mannitol/D-Sorbitol is linked to msmX_1 group (relation type not given).
* D-Methionine is linked to the complex of KCTCHS21_00540 [metN] + KCTCHS21_00550 [metI] + KCTCHS21_00560 [metQ] (relation type not given).
* Sucrose/Maltose/alpha,alpha-Trehalose is linked to msmX_1 group (relation type not given).
* Aldotetraouronic acid is linked to the complex of ytcP_1 group (ytcP_1, ytcP_2, ytcP_3, ytcP_4, ytcP_5, lplC, ypcH, ytcP_7, KCTCHS21_02490 [lplC], KCTCHS21_02600 [lplC], KCTCHS21_02820 [lplC], KCTCHS21_03900 [lplC], KCTCHS21_05710 [lplC], KCTCHS21_08080 [lplC], KCTCHS21_09040 [lplC], KCTCHS21_11130 [lplC], KCTCHS21_12830 [lplC], KCTCHS21_13830 [lplC], KCTCHS21_13900 [lplC], KCTCHS21_20550 [lplC], KCTCHS21_20740 [lplC], KCTCHS21_21100 [lplC], KCTCHS21_21260 [lplC], KCTCHS21_21910 [lplC], KCTCHS21_22310 [lplC], KCTCHS21_22730 [lplC], KCTCHS21_33030 [lplC], KCTCHS21_41970 [lplC], KCTCHS21_49310 [lplC], KCTCHS21_52900 [lplC], ABC-MSP_2, KCTCHS21_57630 [lplC], KCTCHS21_58950 [lplC], KCTCHS21_59300 [lplC], KCTCHS21_59390 [lplC], KCTCHS21_59730 [lplC], KCTCHS21_60040 [lplC]) + lplB group (lplB, yteP_1, ypdA, yteP_2, yteP_3, KCTCHS21_02510 [lplB], KCTCHS21_02580 [lplB], KCTCHS21_02810 [lplB], KCTCHS21_03890 [lplB], KCTCHS21_05700 [lplB], KCTCHS21_09030 [lplB], KCTCHS21_11120 [lplB], KCTCHS21_12820 [lplB], KCTCHS21_13820 [lplB], KCTCHS21_13890 [lplB], KCTCHS21_20540 [lplB], KCTCHS21_20750 [lplB], KCTCHS21_21330 [lplB], KCTCHS21_21700 [lplB], KCTCHS21_21900 [lplB], KCTCHS21_22300 [lplB], KCTCHS21_22720 [lplB], KCTCHS21_33040 [lplB], KCTCHS21_41980 [lplB], KCTCHS21_45020 [lplB], KCTCHS21_49320 [lplB], KCTCHS21_50230 [lplB], KCTCHS21_52910 [lplB], KCTCHS21_53190 [lplB], KCTCHS21_57650 [lplB], KCTCHS21_58960 [lplB], KCTCHS21_59310 [lplB], KCTCHS21_59400 [lplB], KCTCHS21_59740 [lplB], KCTCHS21_59900 [lplB], KCTCHS21_60050 [lplB], KCTCHS21_61130 [lplB]) + ytcQ_1 group (ytcQ_1, lipO_1, lipO_2, KCTCHS21_02500 [lplA], KCTCHS21_02590 [lplA], KCTCHS21_03910 [lplA], KCTCHS21_05720 [lplA], KCTCHS21_06060 [lplA], KCTCHS21_08090 [lplA], KCTCHS21_09050 [lplA], KCTCHS21_11080 [lplA], KCTCHS21_11140 [lplA], KCTCHS21_12840 [lplA], KCTCHS21_13150 [lplA], ABC-SBP, KCTCHS21_13910 [lplA], KCTCHS21_20530 [lplA], KCTCHS21_20560 [lplA], KCTCHS21_20730 [lplA], KCTCHS21_21110 [lplA], KCTCHS21_21270 [lplA], KCTCHS21_21320 [lplA], KCTCHS21_21920 [lplA], KCTCHS21_22320 [lplA], KCTCHS21_22710 [lplA], KCTCHS21_33050 [lplA], KCTCHS21_42000 [lplA], KCTCHS21_45000 [lplA], KCTCHS21_48520 [lplA], KCTCHS21_49300 [lplA], KCTCHS21_50240 [lplA], KCTCHS21_52890 [lplA], KCTCHS21_53170 [lplA], KCTCHS21_57640 [lplA], KCTCHS21_58940 [lplA], KCTCHS21_59290 [lplA], KCTCHS21_59410 [lplA], KCTCHS21_59720 [lplA], KCTCHS21_59850 [lplA], KCTCHS21_60030 [lplA], KCTCHS21_61140 [lplA]) (relation type not given).
* Oligopeptide is linked to the complex of oppF_1/oppF_2 + oppD_2/oppD_3 + oppC/KCTCHS21_42710 [oppC] + oppB_1/KCTCHS21_42720 [oppB] + oppA_3/oppA_4 (relation type not given).
* N-Acetyl-D-glucosamine is linked to the complex of KCTCHS21_06110 [ngcG] group (KCTCHS21_06110 [ngcG], KCTCHS21_34930 [ngcG], KCTCHS21_48050 [ngcG], KCTCHS21_52350 [ngcG], KCTCHS21_53850 [ngcG]) + KCTCHS21_06100 [ngcF] group (KCTCHS21_06100 [ngcF], KCTCHS21_34940 [ngcF], KCTCHS21_48060 [ngcF], KCTCHS21_52340 [ngcF], KCTCHS21_53860 [ngcF]) + KCTCHS21_06090 [ngcE] group (KCTCHS21_06090 [ngcE], KCTCHS21_34950 [ngcE], KCTCHS21_48070 [ngcE], KCTCHS21_52330 [ngcE], KCTCHS21_53870 [ngcE]) (relation type not given).
* Cellobiose is linked to the complex of msmX_1 group + KCTCHS21_22420 [cebG]/KCTCHS21_23360 [cebG]/KCTCHS21_29100 [cebG] + KCTCHS21_22410 [cebF]/KCTCHS21_23350 [cebF]/KCTCHS21_29090 [cebF] + KCTCHS21_22400 [cebE]/KCTCHS21_23340 [cebE]/KCTCHS21_29080 [cebE] (relation type not given).
* alpha-1,5-L-Arabinobiose/alpha-1,5-L-Arabinotriose/alpha-1,5-L-Arabinotetraose is linked to msmX_1 group (relation type not given).
* Chitobiose is linked to msmX_1 group (relation type not given).
* Coelichelin/Fe-enterobactin is linked to the complex of KCTCHS21_60710 [fagD] + KCTCHS21_60720 [fepD] + KCTCHS21_60740 [fepC] + KCTCHS21_60730 [fepG] (relation type not given).
* D-Glucose/D-Mannose is linked to msmX_1 group (relation type not given).
* Adenosine/Inosine/Uridine is linked to the complex of KCTCHS21_58300 [bmpA] + KCTCHS21_58270 [nupC] + KCTCHS21_58290 [nupA] + KCTCHS21_58280 [nupB] (relation type not given).
* Zinc cation is linked to the complex of zurA/znuC + znuB/KCTCHS21_24520 [znuB] + znuA/KCTCHS21_24500 [znuA] (relation type not given).
* Zinc cation/Manganese/Fe2+ is linked to the complex of mntB + mntD + KCTCHS21_37120 [troC] + mntA (relation type not given).
* Methyl beta-D-galactoside is linked to the complex of mglA + mglC + KCTCHS21_47210 [mglB] (relation type not given).
* AI-2/D-Ribose/D-Xylose is linked to the complex of KCTCHS21_09210 [rbsA]/KCTCHS21_47860 [rbsA]/KCTCHS21_57340 [rbsA] + rbsC/KCTCHS21_09220 [rbsC]/KCTCHS21_47850 [rbsC] + KCTCHS21_09200 [rbsB] group (KCTCHS21_09200 [rbsB], KCTCHS21_09230 [rbsB], KCTCHS21_47220 [rbsB], KCTCHS21_47840 [rbsB], KCTCHS21_47870 [rbsB], KCTCHS21_57370 [rbsB]) (relation type not given).
* Biotin is linked to KCTCHS21_37450 [bioY] (relation type not given).
* Biotin is linked to the complex of ykoC/KCTCHS21_48620 [ecfT] + ecfA + KCTCHS21_37450 [bioY] (relation type not given).
* sn-Glycerol 3-phosphate is linked to the complex of KCTCHS21_48830 [ugpE] + KCTCHS21_48840 [ugpA] + KCTCHS21_48850 [ugpB] (relation type not given).
* Inositol 1-phosphate is linked to the complex of KCTCHS21_13380 [inoK] + KCTCHS21_13370 [inoG] + KCTCHS21_13360 [inoF] + KCTCHS21_13340 [inoE] (relation type not given).

[Genes]
* KCTCHS21_10430: sulfate transporter subunit [K23163]
* KCTCHS21_15080: sulfate ABC transporter substrate-binding protein [K23163]
* KCTCHS21_44790: sulfate transporter subunit [K23163]
* KCTCHS21_51270: sulfate transporter subunit [K23163]
* KCTCHS21_51280: sulfate transporter subunit [K23163]
* KCTCHS21_15050: sulfate ABC transporter permease [K02046]
* KCTCHS21_44780: sulfate ABC transporter permease [K02046]
* cysW_1 (KCTCHS21_15060): sulfate ABC transporter permease subunit CysW [K02047]
* cysW_2 (KCTCHS21_44770): sulfate ABC transporter permease subunit CysW [K02047]
* cysA (KCTCHS21_15070): sulfate/thiosulfate import ATP-binding protein CysA [K02045; EC 7.3.2.3]
* KCTCHS21_18040: glycine/betaine ABC transporter substrate-binding protein [K15551]
* tauA (KCTCHS21_27510): taurine ABC transporter substrate-binding protein [K15551]
* KCTCHS21_18050: taurine ABC transporter permease [K15552]
* tauC (KCTCHS21_27530): taurine ABC transporter permease [K15552]
* KCTCHS21_18030: nitrate ABC transporter ATP-binding protein [K10831; EC 7.6.2.7]
* KCTCHS21_10330: hypothetical protein [K15553]
* KCTCHS21_28960: hypothetical protein [K15553]
* KCTCHS21_57190: sulfonate ABC transporter substrate-binding protein [K15553]
* KCTCHS21_60170: hypothetical protein [K15553]
* KCTCHS21_60180: sulfonate ABC transporter substrate-binding protein [K15553]
* ssuA (KCTCHS21_60900): putative aliphatic sulfonates-binding protein [K15553]
* KCTCHS21_10270: ABC transporter permease [K15554]
* KCTCHS21_57160: sulfonate ABC transporter permease [K15554]
* KCTCHS21_60200: ABC transporter permease [K15554]
* ssuC (KCTCHS21_60880): putative aliphatic sulfonates transport permease protein SsuC [K15554]
* KCTCHS21_10280: ABC transporter ATP-binding protein [K15555; EC 7.6.2.14]
* ssuB_1 (KCTCHS21_57170): aliphatic sulfonates import ATP-binding protein SsuB [K15555; EC 7.6.2.14]
* ssuB1 (KCTCHS21_60210): aliphatic sulfonates import ATP-binding protein SsuB 1 [K15555; EC 7.6.2.14]
* ssuB_2 (KCTCHS21_60890): aliphatic sulfonates import ATP-binding protein SsuB [K15555; EC 7.6.2.14]
* idiA (KCTCHS21_07470): iron deficiency-induced protein A [K02012]
* KCTCHS21_53350: putative 2-aminoethylphosphonate ABC transporter substrate-binding protein [K02012]
* afuB (KCTCHS21_53330): phosphonate ABC transporter permease [K02011]
* KCTCHS21_53340: 2-aminoethylphosphonate ABC transporter ATP-binding protein [K02010; EC 7.2.2.7]
* KCTCHS21_24030: hypothetical protein [K02001]
* opuAA (KCTCHS21_24040): glycine betaine transport ATP-binding protein OpuAA [K02000; EC 7.6.2.9]
* KCTCHS21_47280: glycine/betaine ABC transporter substrate-binding protein [K05845]
* KCTCHS21_47260: hypothetical protein [K05846]
* KCTCHS21_47290: glycine/betaine ABC transporter permease [K05846]
* KCTCHS21_47270: hypothetical protein [K05847; EC 7.6.2.9]
* msmX_1 (KCTCHS21_04910): ABC transporter ATP-binding protein [K10112; EC 7.5.2.-]
* msmX_2 (KCTCHS21_09990): ABC transporter ATP-binding protein [K10112; EC 7.5.2.-]
* msmX_3 (KCTCHS21_10970): ABC transporter ATP-binding protein [K10112; EC 7.5.2.-]
* msmX_4 (KCTCHS21_50360): ABC transporter ATP-binding protein [K10112; EC 7.5.2.-]
* KCTCHS21_01110: hypothetical protein [K10117]
* msmE_1 (KCTCHS21_05630): ABC transporter substrate-binding protein [K10117]
* KCTCHS21_06540: sugar-binding protein [K10117]
* KCTCHS21_09550: hypothetical protein [K10117]
* KCTCHS21_10160: hypothetical protein [K10117]
* KCTCHS21_13410: ABC transporter substrate-binding protein [K10117]
* yurO_1 (KCTCHS21_13590): sugar ABC transporter substrate-binding protein [K10117]
* KCTCHS21_13760: ABC transporter substrate-binding protein [K10117]
* KCTCHS21_21480: sugar ABC transporter substrate-binding protein [K10117]
* KCTCHS21_21590: hypothetical protein [K10117]
* KCTCHS21_27760: sugar ABC transporter substrate-binding protein [K10117]
* KCTCHS21_28310: ABC transporter substrate-binding protein [K10117]
* KCTCHS21_28990: sugar ABC transporter substrate-binding protein [K10117]
* KCTCHS21_29110: solute-binding protein [K10117]
* KCTCHS21_31610: sugar-binding protein [K10117]
* KCTCHS21_33600: hypothetical protein [K10117]
* KCTCHS21_33860: solute-binding protein [K10117]
* KCTCHS21_33990: ABC transporter substrate-binding protein [K10117]
* KCTCHS21_42380: solute-binding protein [K10117]
* msmE_2 (KCTCHS21_42580): sugar ABC transporter substrate-binding protein [K10117]
* KCTCHS21_48130: hypothetical protein [K10117]
* KCTCHS21_48490: ABC transporter substrate-binding protein [K10117]
* msmE_3 (KCTCHS21_49260): multiple sugar-binding protein [K10117]
* KCTCHS21_50100: ABC transporter substrate-binding protein [K10117]
* KCTCHS21_51320: hypothetical protein [K10117]
* KCTCHS21_52450: sugar ABC transporter substrate-binding protein [K10117]
* yurO_3 (KCTCHS21_52590): putative ABC transporter extracellular-binding protein YurO [K10117]
* KCTCHS21_52600: hypothetical protein [K10117]
* msmE_4 (KCTCHS21_53900): ABC transporter substrate-binding protein [K10117]
* KCTCHS21_57470: ABC transporter substrate-binding protein [K10117]
* yurO_4 (KCTCHS21_58840): sugar ABC transporter substrate-binding protein [K10117]
* KCTCHS21_59180: ABC transporter substrate-binding protein [K10117]
* KCTCHS21_59540: ABC transporter substrate-binding protein [K10117]
* KCTCHS21_60590: ABC transporter substrate-binding protein [K10117]
* msmF_1 (KCTCHS21_05620): sugar ABC transporter permease [K10118]
* KCTCHS21_06550: sugar ABC transporter permease [K10118]
* KCTCHS21_07800: ABC transporter permease [K10118]
* msmF_2 (KCTCHS21_09560): sugar ABC transporter permease [K10118]
* msmF_3 (KCTCHS21_10170): sugar ABC transporter permease [K10118]
* KCTCHS21_13420: ABC transporter permease [K10118]
* msmF_4 (KCTCHS21_13770): sugar ABC transporter permease [K10118]
* amyD (KCTCHS21_21490): putative ABC transporter permease protein AmyD [K10118]
* KCTCHS21_27770: ABC transporter permease [K10118]
* KCTCHS21_28320: ABC transporter permease [K10118]
* KCTCHS21_29000: sugar ABC transporter ATP-binding protein [K10118]
* yurN_1 (KCTCHS21_31620): putative ABC transporter permease protein YurN [K10118]
* msmF_5 (KCTCHS21_33590): sugar ABC transporter permease [K10118]
* KCTCHS21_33850: ABC transporter permease [K10118]
* KCTCHS21_33980: ABC transporter permease [K10118]
* KCTCHS21_42370: glycerol-3-phosphate ABC transporter permease [K10118]
* KCTCHS21_42570: ABC transporter permease [K10118]
* KCTCHS21_48120: ABC transporter permease [K10118]
* ABC-MSP_1 (KCTCHS21_48480): sugar ABC transporter permease [K10118]
* msmF_6 (KCTCHS21_49250): sugar ABC transporter permease [K10118]
* KCTCHS21_50090: sugar ABC transporter permease [K10118]
* msmF_7 (KCTCHS21_51310): sugar ABC transporter permease [K10118]
* KCTCHS21_52440: sugar ABC transporter permease [K10118]
* KCTCHS21_52580: ABC transporter permease [K10118]
* msmF_8 (KCTCHS21_57460): sugar ABC transporter permease [K10118]
* yurN_2 (KCTCHS21_58830): sugar ABC transporter permease [K10118]
* msmF_9 (KCTCHS21_59170): sugar ABC transporter permease [K10118]
* msmF_10 (KCTCHS21_59550): sugar ABC transporter permease [K10118]
* msmG_1 (KCTCHS21_05610): ABC transporter permease [K10119]
* KCTCHS21_06560: ABC transporter permease [K10119]
* yurM_2 (KCTCHS21_07790): putative ABC transporter permease protein YurM [K10119]
* KCTCHS21_09570: sugar ABC transporter permease [K10119]
* KCTCHS21_10180: ABC transporter permease [K10119]
* ugpE_1 (KCTCHS21_13430): sn-glycerol-3-phosphate transport system permease protein UgpE [K10119]
* KCTCHS21_13610: sugar ABC transporter permease [K10119]
* KCTCHS21_13780: ABC transporter permease [K10119]
* KCTCHS21_21500: sugar ABC transporter permease [K10119]
* KCTCHS21_27780: sugar ABC transporter permease [K10119]
* KCTCHS21_28330: sugar ABC transporter permease [K10119]
* KCTCHS21_29010: ABC transporter permease [K10119]
* yurM_3 (KCTCHS21_31630): putative ABC transporter permease protein YurM [K10119]
* amyC (KCTCHS21_33580): putative ABC transporter permease protein AmyC [K10119]
* yurM_4 (KCTCHS21_33840): putative ABC transporter permease protein YurM [K10119]
* KCTCHS21_33970: sugar ABC transporter permease [K10119]
* KCTCHS21_42360: sugar ABC transporter permease [K10119]
* KCTCHS21_42560: sugar ABC transporter permease [K10119]
* KCTCHS21_48110: sugar ABC transporter permease [K10119]
* KCTCHS21_48470: sugar ABC transporter permease [K10119]
* msmG_2 (KCTCHS21_49240): sugar ABC transporter permease [K10119]
* KCTCHS21_50080: sugar ABC transporter permease [K10119]
* KCTCHS21_51300: sugar ABC transporter permease [K10119]
* KCTCHS21_52430: permease [K10119]
* KCTCHS21_52570: sugar ABC transporter permease [K10119]
* KCTCHS21_57450: sugar ABC transporter permease [K10119]
* KCTCHS21_58820: sugar ABC transporter permease [K10119]
* KCTCHS21_59160: sugar ABC transporter permease [K10119]
* KCTCHS21_59560: sugar ABC transporter permease [K10119]
* KCTCHS21_60570: ABC transporter permease [K10119]
* KCTCHS21_02500: ABC transporter [K17318]
* KCTCHS21_02590: ABC transporter [K17318]
* ytcQ_1 (KCTCHS21_02800): putative ABC transporter peptide-binding protein YtcQ [K17318]
* KCTCHS21_03910: hypothetical protein [K17318]
* KCTCHS21_05720: sugar ABC transporter substrate-binding protein [K17318]
* KCTCHS21_06060: hypothetical protein [K17318]
* KCTCHS21_08090: ABC transporter substrate-binding protein [K17318]
* KCTCHS21_09050: ABC transporter substrate-binding protein [K17318]
* KCTCHS21_11080: ABC transporter substrate-binding protein [K17318]
* KCTCHS21_11140: hypothetical protein [K17318]
* KCTCHS21_12840: ABC transporter substrate-binding protein [K17318]
* KCTCHS21_13150: sugar ABC transporter substrate-binding protein [K17318]
* ABC-SBP (KCTCHS21_13810): ABC transporter substrate-binding protein [K17318]
* KCTCHS21_13910: hypothetical protein [K17318]
* KCTCHS21_20530: ABC transporter substrate-binding protein [K17318]
* KCTCHS21_20560: sugar ABC transporter substrate-binding protein [K17318]
* KCTCHS21_20730: ABC transporter substrate-binding protein [K17318]
* KCTCHS21_21110: ABC transporter substrate-binding protein [K17318]
* KCTCHS21_21270: hypothetical protein [K17318]
* KCTCHS21_21320: hypothetical protein [K17318]
* lipO_1 (KCTCHS21_21690): lipoprotein LipO [K17318]
* KCTCHS21_21920: ABC transporter substrate-binding protein [K17318]
* KCTCHS21_22320: sugar ABC transporter substrate-binding protein [K17318]
* KCTCHS21_22710: sugar ABC transporter substrate-binding protein [K17318]
* lipO_2 (KCTCHS21_22810): lipoprotein LipO [K17318]
* KCTCHS21_33050: ABC transporter substrate-binding protein [K17318]
* KCTCHS21_42000: ABC transporter substrate-binding protein [K17318]
* KCTCHS21_45000: ABC transporter substrate-binding protein [K17318]
* KCTCHS21_48520: hypothetical protein [K17318]
* KCTCHS21_49300: ABC transporter substrate-binding protein [K17318]
* KCTCHS21_50240: hypothetical protein [K17318]
* KCTCHS21_52890: ABC transporter substrate-binding protein [K17318]
* KCTCHS21_53170: ABC transporter substrate-binding protein [K17318]
* KCTCHS21_57640: ABC transporter [K17318]
* KCTCHS21_58940: hypothetical protein [K17318]
* KCTCHS21_59290: ABC transporter substrate-binding protein [K17318]
* KCTCHS21_59410: hypothetical protein [K17318]
* KCTCHS21_59720: ABC transporter substrate-binding protein [K17318]
* KCTCHS21_59850: ABC transporter substrate-binding protein [K17318]
* KCTCHS21_60030: ABC transporter substrate-binding protein [K17318]
* KCTCHS21_61140: hypothetical protein [K17318]
* KCTCHS21_02510: maltose ABC transporter permease [K17319]
* KCTCHS21_02580: maltose ABC transporter permease [K17319]
* KCTCHS21_02810: sugar ABC transporter permease [K17319]
* KCTCHS21_03890: sugar ABC transporter permease [K17319]
* KCTCHS21_05700: sugar ABC transporter permease [K17319]
* lplB (KCTCHS21_08070): protein LplB [K17319]
* KCTCHS21_09030: sugar ABC transporter permease [K17319]
* KCTCHS21_11120: sugar ABC transporter permease [K17319]
* KCTCHS21_12820: sugar ABC transporter permease [K17319]
* yteP_1 (KCTCHS21_13130): putative multiple-sugar transport system permease YteP [K17319]
* KCTCHS21_13820: sugar ABC transporter permease [K17319]
* KCTCHS21_13890: protein lplB [K17319]
* KCTCHS21_20540: sugar ABC transporter permease [K17319]
* KCTCHS21_20750: sugar ABC transporter permease [K17319]
* ypdA (KCTCHS21_21090): sugar ABC transporter permease [K17319]
* yteP_2 (KCTCHS21_21250): putative multiple-sugar transport system permease YteP [K17319]
* KCTCHS21_21330: sugar ABC transporter permease [K17319]
* KCTCHS21_21700: sugar ABC transporter permease [K17319]
* KCTCHS21_21900: ABC transporter permease [K17319]
* KCTCHS21_22300: sugar ABC transporter permease [K17319]
* KCTCHS21_22720: sugar ABC transporter permease [K17319]
* yteP_3 (KCTCHS21_22880): putative multiple-sugar transport system permease YteP [K17319]
* KCTCHS21_33040: sugar ABC transporter permease [K17319]
* KCTCHS21_41980: sugar ABC transporter permease [K17319]
* KCTCHS21_45020: sugar ABC transporter permease [K17319]
* KCTCHS21_49320: sugar ABC transporter permease [K17319]
* KCTCHS21_50230: protein lplB [K17319]
* KCTCHS21_52910: sugar ABC transporter permease [K17319]
* KCTCHS21_53190: sugar ABC transporter permease [K17319]
* KCTCHS21_57650: maltose ABC transporter permease [K17319]
* KCTCHS21_58960: sugar ABC transporter permease [K17319]
* KCTCHS21_59310: sugar ABC transporter permease [K17319]
* KCTCHS21_59400: sugar ABC transporter permease [K17319]
* KCTCHS21_59740: sugar ABC transporter permease [K17319]
* KCTCHS21_59900: sugar ABC transporter permease [K17319]
* KCTCHS21_60050: sugar ABC transporter permease [K17319]
* KCTCHS21_61130: protein lplB [K17319]
* KCTCHS21_02490: maltose ABC transporter permease [K17320]
* KCTCHS21_02600: maltose ABC transporter permease [K17320]
* KCTCHS21_02820: sugar ABC transporter permease [K17320]
* KCTCHS21_03900: sugar ABC transporter permease [K17320]
* KCTCHS21_05710: sugar ABC transporter permease [K17320]
* KCTCHS21_08080: maltose ABC transporter permease [K17320]
* KCTCHS21_09040: sugar ABC transporter permease [K17320]
* KCTCHS21_11130: sugar ABC transporter permease [K17320]
* KCTCHS21_12830: sugar ABC transporter permease [K17320]
* ytcP_1 (KCTCHS21_13140): putative ABC transporter permease protein YtcP [K17320]
* KCTCHS21_13830: sugar ABC transporter permease [K17320]
* KCTCHS21_13900: maltose ABC transporter permease [K17320]
* KCTCHS21_20550: sugar ABC transporter permease [K17320]
* KCTCHS21_20740: sugar ABC transporter permease [K17320]
* KCTCHS21_21100: sugar ABC transporter permease [K17320]
* KCTCHS21_21260: maltose ABC transporter permease [K17320]
* ytcP_2 (KCTCHS21_21340): putative ABC transporter permease protein YtcP [K17320]
* ytcP_3 (KCTCHS21_21710): putative ABC transporter permease protein YtcP [K17320]
* KCTCHS21_21910: ABC transporter permease [K17320]
* KCTCHS21_22310: ABC transporter permease [K17320]
* KCTCHS21_22730: ABC transporter permease [K17320]
* ytcP_4 (KCTCHS21_22890): putative ABC transporter permease protein YtcP [K17320]
* KCTCHS21_33030: sugar ABC transporter permease [K17320]
* KCTCHS21_41970: sugar ABC transporter permease [K17320]
* ytcP_5 (KCTCHS21_45010): putative ABC transporter permease protein YtcP [K17320]
* KCTCHS21_49310: sugar ABC transporter permease [K17320]
* lplC (KCTCHS21_50220): protein LplC [K17320]
* KCTCHS21_52900: sugar ABC transporter permease [K17320]
* ABC-MSP_2 (KCTCHS21_53180): ABC transporter permease [K17320]
* KCTCHS21_57630: maltose ABC transporter permease [K17320]
* KCTCHS21_58950: sugar ABC transporter permease [K17320]
* KCTCHS21_59300: sugar ABC transporter permease [K17320]
* KCTCHS21_59390: ABC transporter permease [K17320]
* KCTCHS21_59730: ABC transporter permease [K17320]
* ypcH (KCTCHS21_59890): sugar ABC transporter permease [K17320]
* KCTCHS21_60040: ABC transporter permease [K17320]
* ytcP_7 (KCTCHS21_61120): putative ABC transporter permease protein YtcP [K17320]
* KCTCHS21_06090: hypothetical protein [K10200]
* KCTCHS21_34950: hypothetical protein [K10200]
* KCTCHS21_48070: carbohydrate ABC transporter, N-acetylglucosamine/diacetylchitobiose-binding protein [K10200]
* KCTCHS21_52330: lipoprotein [K10200]
* KCTCHS21_53870: carbohydrate ABC transporter, N-acetylglucosamine/diacetylchitobiose-binding protein [K10200]
* KCTCHS21_06100: ABC transporter permease [K10201]
* KCTCHS21_34940: binding-protein-dependent transport systems inner membrane component [K10201]
* KCTCHS21_48060: sugar ABC transporter permease [K10201]
* KCTCHS21_52340: ABC transporter permease [K10201]
* KCTCHS21_53860: sugar ABC transporter permease [K10201]
* KCTCHS21_06110: ABC transporter permease [K10202]
* KCTCHS21_34930: sugar ABC transporter permease [K10202]
* KCTCHS21_48050: sugar ABC transporter permease [K10202]
* KCTCHS21_52350: sugar ABC transporter permease [K10202]
* KCTCHS21_53850: sugar ABC transporter permease [K10202]
* KCTCHS21_22400: sugar ABC transporter substrate-binding protein [K10240]
* KCTCHS21_23340: sugar ABC transporter substrate-binding protein [K10240]
* KCTCHS21_29080: hypothetical protein [K10240]
* KCTCHS21_22410: sugar ABC transporter ATP-binding protein [K10241]
* KCTCHS21_23350: cytochrome c biogenesis protein [K10241]
* KCTCHS21_29090: sugar ABC transporter ATP-binding protein [K10241]
* KCTCHS21_22420: sugar ABC transporter ATP-binding protein [K10242]
* KCTCHS21_23360: sugar ABC transporter ATP-binding protein [K10242]
* KCTCHS21_29100: sugar ABC transporter permease [K10242]
* KCTCHS21_58300: BMP family ABC transporter substrate-binding protein [K07335]
* KCTCHS21_58280: ABC transporter permease [K23535]
* KCTCHS21_58270: ABC transporter permease [K23536]
* KCTCHS21_58290: ABC transporter ATP-binding protein [K23537]
* KCTCHS21_09200: LacI family transcriptional regulator [K10439]
* KCTCHS21_09230: LacI family transcriptional regulator [K10439]
* KCTCHS21_47220: sugar ABC transporter substrate-binding protein [K10439]
* KCTCHS21_47840: LacI family transcriptional regulator [K10439]
* KCTCHS21_47870: ABC transporter substrate-binding protein [K10439]
* KCTCHS21_57370: rhizopine-binding protein [K10439]
* KCTCHS21_09220: ribose ABC transporter permease [K10440]
* KCTCHS21_47850: ribose ABC transporter permease [K10440]
* rbsC (KCTCHS21_57330): ribose ABC transporter permease [K10440]
* KCTCHS21_09210: monosaccharide-transporting ATPase [K10441; EC 7.5.2.7]
* KCTCHS21_47860: monosaccharide-transporting ATPase [K10441; EC 7.5.2.7]
* KCTCHS21_57340: monosaccharide-transporting ATPase [K10441; EC 7.5.2.7]
* rbsD (KCTCHS21_60530): D-ribose pyranase [K06726; EC 5.4.99.62]
* KCTCHS21_47210: galactose ABC transporter substrate-binding protein [K10540]
* mglC (KCTCHS21_47190): galactoside ABC transporter permease MglC [K10541]
* mglA (KCTCHS21_47200): galactose/methyl galactoside import ATP-binding protein MglA [K10542; EC 7.5.2.11]
* KCTCHS21_13340: hypothetical protein [K17237]
* KCTCHS21_13360: hypothetical protein [K17238]
* KCTCHS21_13370: sugar ABC transporter permease [K17239]
* KCTCHS21_13380: sugar ABC transporter ATP-binding protein [K17240]
* KCTCHS21_48850: ABC transporter substrate-binding protein [K05813]
* KCTCHS21_48840: ABC transporter permease [K05814]
* KCTCHS21_48830: ABC transporter permease [K05815]
* KCTCHS21_43300: phosphate-binding protein [K02040]
* KCTCHS21_43340: phosphate-binding protein [K02040]
* KCTCHS21_43290: phosphate transport system permease protein [K02037]
* KCTCHS21_43330: phosphate transport system permease protein [K02037]
* KCTCHS21_43280: phosphate transport system permease protein PstA [K02038]
* KCTCHS21_43320: phosphate transport system permease protein PstA [K02038]
* pstB3 (KCTCHS21_43260): phosphate import ATP-binding protein PstB 3 [K02036; EC 7.3.2.1]
* pstB1 (KCTCHS21_43270): phosphate import ATP-binding protein PstB 1 [K02036; EC 7.3.2.1]
* ycjI (KCTCHS21_36720): phosphonate ABC transporter substrate-binding protein [K02044]
* phnB (KCTCHS21_36740): phosphonate ABC transporter, permease protein PhnE [K02042]
* phnE (KCTCHS21_36750): phosphonate ABC transporter, permease protein PhnE [K02042]
* phnC_1 (KCTCHS21_30950): phosphonates import ATP-binding protein PhnC [K02041; EC 7.3.2.2]
* phnC_2 (KCTCHS21_36730): phosphonates import ATP-binding protein PhnC [K02041; EC 7.3.2.2]
* KCTCHS21_12790: amino acid ABC transporter substrate-binding protein [K02424]
* KCTCHS21_12800: cysteine ABC transporter permease [K10009]
* KCTCHS21_12810: arginine ABC transporter ATP-binding protein [K10010; EC 7.4.2.1]
* tcyK_1 (KCTCHS21_21400): L-cystine-binding protein TcyK [K16957]
* KCTCHS21_27040: amino acid ABC transporter substrate-binding protein [K16957]
* tcyK_2 (KCTCHS21_49570): L-cystine-binding protein TcyK [K16957]
* tcyL_1 (KCTCHS21_27050): L-cystine transport system permease protein TcyL [K16958]
* tcyL_2 (KCTCHS21_49560): L-cystine transport system permease protein TcyL [K16958]
* KCTCHS21_27060: cysteine ABC transporter permease [K16959]
* KCTCHS21_49550: cysteine ABC transporter permease [K16959]
* tcyC (KCTCHS21_16810): L-cystine import ATP-binding protein TcyC [K16960; EC 7.4.2.1]
* KCTCHS21_27070: arginine ABC transporter ATP-binding protein [K16960; EC 7.4.2.1]
* KCTCHS21_49540: arginine ABC transporter ATP-binding protein [K16960; EC 7.4.2.1]
* KCTCHS21_53050: hypothetical protein [K01999]
* KCTCHS21_00560: ABC transporter substrate-binding protein [K02073]
* KCTCHS21_00550: ABC transporter permease [K02072]
* KCTCHS21_00540: hypothetical protein [K02071]
* oppA_3 (KCTCHS21_42730): peptide ABC transporter substrate-binding protein [K15580]
* oppA_4 (KCTCHS21_46170): peptide ABC transporter substrate-binding protein [K15580]
* KCTCHS21_42720: peptide ABC transporter permease [K15581]
* oppB_1 (KCTCHS21_46160): peptide ABC transporter permease [K15581]
* KCTCHS21_42710: peptide ABC transporter permease [K15582]
* oppC (KCTCHS21_46150): diguanylate cyclase [K15582]
* oppD_2 (KCTCHS21_42700): oligopeptide transport ATP-binding protein OppD [K15583]
* oppD_3 (KCTCHS21_46140): oligopeptide/dipeptide ABC transporter ATP-binding protein [K15583]
* oppF_1 (KCTCHS21_42690): ABC transporter ATP-binding protein [K10823]
* oppF_2 (KCTCHS21_46130): ABC transporter ATP-binding protein [K10823]
* KCTCHS21_60710: periplasmic binding protein [K25286]
* KCTCHS21_60720: iron ABC transporter [K23186]
* KCTCHS21_60730: ABC transporter permease [K23187]
* KCTCHS21_60740: iron-dicitrate ABC transporter ATP-binding protein [K23188; EC 7.2.2.17, 7.2.2.-]
* KCTCHS21_24500: ABC transporter substrate-binding protein [K09815]
* znuA (KCTCHS21_51230): high-affinity zinc uptake system binding-protein ZnuA [K09815]
* KCTCHS21_24520: metal ABC transporter permease [K09816]
* znuB (KCTCHS21_51240): high-affinity zinc uptake system membrane protein ZnuB [K09816]
* zurA (KCTCHS21_24510): zinc uptake system ATP-binding protein ZurA [K09817; EC 7.2.2.20]
* znuC (KCTCHS21_51250): high-affinity zinc uptake system ATP-binding protein ZnuC [K09817; EC 7.2.2.20]
* mntA (KCTCHS21_37140): manganese-binding lipoprotein MntA [K11707]
* KCTCHS21_37120: hypothetical protein [K11708]
* mntD (KCTCHS21_37110): manganese transport system membrane protein MntD [K11709]
* mntB (KCTCHS21_37130): manganese transport system ATP-binding protein MntB [K11710; EC 7.2.2.5]
* KCTCHS21_37450: biotin biosynthesis protein BioY [K03523]
* ykoC (KCTCHS21_37070): putative HMP/thiamine permease protein YkoC [K16785]
* KCTCHS21_48620: cobalt transporter [K16785]
* ecfA (KCTCHS21_37440): energy-coupling factor transporter ATP-binding protein EcfA [K16786; EC 7.-.-.-]
* KCTCHS21_50810: transport permease protein [K09690]
* wzm (KCTCHS21_55790): transport permease protein [K09690]
* KCTCHS21_55780: ABC transporter ATP-binding protein [K09691; EC 7.5.2.14]
* KCTCHS21_02390: ABC transporter permease [K09813]
* KCTCHS21_02400: ABC transporter ATP-binding protein [K09814; EC 7.6.2.-]
* ftsX (KCTCHS21_55090): cell division protein FtsX [K09811]
* ftsE (KCTCHS21_55100): cell division ATP-binding protein FtsE [K09812]
* ytrF (KCTCHS21_10660): ABC transporter permease YtrF [K16918]
* KCTCHS21_56680: acetoin ABC transporter permease [K16919]
* KCTCHS21_56690: ABC transporter ATP-binding protein [K16921]
* ytrE (KCTCHS21_10670): ABC transporter ATP-binding protein YtrE [K16920]
* KCTCHS21_37050: ABC transporter ATP-binding protein [K14698; EC 7.-.-.-]
* KCTCHS21_37040: ABC transporter ATP-binding protein [K14699; EC 7.-.-.-]
* yknU (KCTCHS21_26650): putative ABC transporter ATP-binding protein YknU [K18889]
* KCTCHS21_49440: hypothetical protein [K18889]
* KCTCHS21_57830: multidrug ABC transporter permease/ATP-binding protein [K18889]
* KCTCHS21_61580: multidrug ABC transporter permease/ATP-binding protein [K18889]
* yknV (KCTCHS21_26660): putative ABC transporter ATP-binding protein YknV [K18890]
* KCTCHS21_49450: ABC transporter ATP-binding protein [K18890]
* yheH (KCTCHS21_57820): putative multidrug resistance ABC transporter ATP-binding/permease protein YheH [K18890]
* KCTCHS21_61570: multidrug ABC transporter permease [K18890]
* KCTCHS21_60220: hypothetical protein [K11004]
* KCTCHS21_31570: multidrug ABC transporter permease [K18104; EC 7.6.2.2]
* yfiB (KCTCHS21_07930): putative ABC transporter ATP-binding protein YfiB [K18887]
* KCTCHS21_24080: multidrug ABC transporter ATP-binding protein [K18887]
* yfiC (KCTCHS21_07940): putative ABC transporter ATP-binding protein YfiC [K18888]
* KCTCHS21_24090: hypothetical protein [K18888]
* cydD (KCTCHS21_22140): ATP-binding/permease protein CydD [K16012]
* cydC (KCTCHS21_22130): ATP-binding/permease protein CydC [K16013]
* KCTCHS21_34200: Lsa family ABC-F type ribosomal protection protein [K19350]
